MapMan bin: Cell cycle organisation > mitosis and meiosis > sister chromatid separation > spindle assembly checkpoint machinery > checkpoint protein (MAD2)
Species: Marchantia polymorpha
Database: MapMan bin assignment (PLAZA 5.0)
Identifier: 13.3.4.5.4
Parent bin: Cell cycle organisation > mitosis and meiosis > sister chromatid separation > spindle assembly checkpoint machinery

Genes assigned to this bin (1):
- Mapoly0038s0109
